Organism: Flagellimonas eckloniae. Proteins placed by automatic annotation (unreviewed entries).

Sub-pathway: L-homocysteine from S-adenosyl-L-homocysteine
Step 1 of 1: adenosylhomocysteinase (EC 3.13.2.1). Genes: ahcY (AAY42_14200, A0A0Q0XPC2)
  S-adenosyl-L-homocysteine + H2O = L-homocysteine + adenosine [RHEA:21708]

Pathway: L-homocysteine biosynthesis (amino-acid biosynthesis) in Flagellimonas eckloniae.
